Organism: Rhodospirillum centenum SW. Proteins placed by automatic annotation (unreviewed entries).

Member: cytochrome-c oxidase (EC 7.1.1.9). Genes: coxA (RC1_0781, B6IRX6), ccoN (RC1_1280, B6IT16), ctaD (RC1_3631, B6IXF6)
  4 Fe(II)-[cytochrome c] + O2 + 8 H(+)(in) = 4 Fe(III)-[cytochrome c] + 2 H2O + 4 H(+)(out) [RHEA:11436]
Other members. Genes: ccoP (RC1_1277, B6IT13)

Pathway: oxidative phosphorylation (energy metabolism) in Rhodospirillum centenum SW.
